Organism: Hymenobacter fodinae. Proteins placed by automatic annotation (unreviewed entries).

Member: anhydro-N-acetylmuramic acid kinase (EC 2.7.1.170). Genes: anmK (EU556_04235, A0A4Z0PE53)
  1,6-anhydro-N-acetyl-beta-muramate + ATP + H2O = N-acetyl-D-muramate 6-phosphate + ADP + H(+) [RHEA:24952]

Pathway: peptidoglycan recycling (cell wall biogenesis) in Hymenobacter fodinae.
